# Protein homeostasis > autophagy > phagophore expansion > membrane shuttling > ATG9-2-18 membrane-recruiting complex

Organism: Marchantia polymorpha
Source: MapMan bin assignment (MapMan store resource 538)

Protein homeostasis > autophagy > phagophore expansion > membrane shuttling > ATG9-2-18 membrane-recruiting complex > component ATG9 (1):
- mapoly0002s0148

Protein homeostasis > autophagy > phagophore expansion > membrane shuttling > ATG9-2-18 membrane-recruiting complex > component ATG2 (1):
mapoly0038s0067

Protein homeostasis > autophagy > phagophore expansion > membrane shuttling > ATG9-2-18 membrane-recruiting complex > component ATG18 (4):
mapoly0027s0044 mapoly0001s0033 mapoly0005s0065 mapoly0006s0048

Identifier: 19.3.3.5.1
Parent bin: Protein homeostasis > autophagy > phagophore expansion > membrane shuttling
Child terms with annotated genes: Protein homeostasis > autophagy > phagophore expansion > membrane shuttling > ATG9-2-18 membrane-recruiting complex > component ATG9 (1); Protein homeostasis > autophagy > phagophore expansion > membrane shuttling > ATG9-2-18 membrane-recruiting complex > component ATG2 (1); Protein homeostasis > autophagy > phagophore expansion > membrane shuttling > ATG9-2-18 membrane-recruiting complex > component ATG18 (4)
